Organism: Caldisphaera lagunensis DSM 15908. Proteins placed by automatic annotation (unreviewed entries).

Sub-pathway: FMN from riboflavin (CTP route)
Step 1 of 1: CTP-dependent riboflavin kinase (EC 2.7.1.161). Genes: Calag_0492 (U3GLC7)
  riboflavin + CTP = CDP + FMN + H(+) [RHEA:25021]

Pathway: FMN biosynthesis (cofactor biosynthesis) in Caldisphaera lagunensis DSM 15908.
